MapMan bin: External stimuli response > pathogen > pattern-triggered immunity (PTI) network > fungal elicitor response > protein kinase (PBL27/RLCK185)
Species: Panicum hallii
Database: MapMan bin assignment (PLAZA 5.0)
Identifier: 26.9.1.2.3
Parent bin: External stimuli response > pathogen > pattern-triggered immunity (PTI) network > fungal elicitor response

Genes assigned to this bin (7):
Pahal.2G485500 Pahal.2G500400 Pahal.7G127800 Pahal.5G026800 Pahal.1G244400 Pahal.1G244500 Pahal.3G306400
